# Protein translocation > mitochondrion > inner mitochondrion membrane TIM translocation system > component Tim44

Organism: Populus trichocarpa
Source: MapMan bin assignment (PLAZA 5.0)

Genes assigned to this bin (2):
- LOC7476919 (mitochondrial import inner membrane translocase subunit TIM44-2)
- LOC7479972 (mitochondrial import inner membrane translocase subunit TIM44-2)

Identifier: 23.2.3.3
Parent bin: Protein translocation > mitochondrion > inner mitochondrion membrane TIM translocation system
